MapMan bin: RNA biosynthesis > DNA-dependent RNA polymerase (Pol) complexes > Pol I-V shared regulatory components > subunit 6
Species: Magnolia biondii
Database: MapMan bin assignment (PLAZA 5.0)
Identifier: 15.1.6.4
Parent bin: RNA biosynthesis > DNA-dependent RNA polymerase (Pol) complexes > Pol I-V shared regulatory components

Genes assigned to this bin (2):
- MBI04_g00300_MAGBIO
- MBI07_g30196_MAGBIO
